Heme O biosynthesis in Flavisolibacter ginsenosidimutans

Class: Porphyrin-containing compound metabolism. Proteins placed by automatic annotation (unreviewed entries).

Sub-pathway: heme O from protoheme
Step 1 of 1: heme o synthase (EC 2.5.1.141). Genes: cyoE (FSB75_16180, A0A5B8UPI8)
  heme b + (2E,6E)-farnesyl diphosphate + H2O = Fe(II)-heme o + diphosphate [RHEA:28070]
